Organism: Trochodendron aralioides
Source: MapMan bin assignment (PLAZA 5.0)

Genes assigned to this bin (7):
TAR376G0509, TAR371G0880, TAR629G0031, TAR375G0956, TAR374G1416, TAR629G3069, TAR375G0437

MapMan bin: Carbohydrate metabolism > oxidative pentose phosphate pathway > oxidative phase > 6-phosphogluconolactonase
Identifier: 3.9.1.2
Parent bin: Carbohydrate metabolism > oxidative pentose phosphate pathway > oxidative phase
